Organism: Myroides phaeus. Proteins placed by automatic annotation (unreviewed entries).

Sub-pathway: 5-aminolevulinate from L-glutamyl-tRNA(Glu)
Step 1 of 2: glutamyl-tRNA reductase (EC 1.2.1.70). Genes: hemA (SAMN05421818_11611, A0A1G8FD99)
  (S)-4-amino-5-oxopentanoate + tRNA(Glu) + NADP(+) = L-glutamyl-tRNA(Glu) + NADPH + H(+) [RHEA:12344]
Step 2 of 2: glutamate-1-semialdehyde 2,1-aminomutase (EC 5.4.3.8). Genes: hemL (SAMN05421818_102109, A0A1G8BKH5)
  (S)-4-amino-5-oxopentanoate = 5-aminolevulinate [RHEA:14265]

Sub-pathway: coproporphyrinogen-III from 5-aminolevulinate
Step 1 of 4: porphobilinogen synthase (EC 4.2.1.24). Genes: SAMN05421818_11617 (A0A1G8FE11)
  2 5-aminolevulinate = porphobilinogen + 2 H2O + H(+) [RHEA:24064]
Step 4 of 4: uroporphyrinogen decarboxylase (EC 4.1.1.37). Genes: hemE (SAMN05421818_11614, A0A1G8FDL3)
  uroporphyrinogen III + 4 H(+) = coproporphyrinogen III + 4 CO2 [RHEA:19865]

Sub-pathway: protoporphyrinogen-IX from coproporphyrinogen-III (AdoMet route)
Step 1 of 1: coproporphyrinogen dehydrogenase (EC 1.3.98.3). Genes: SAMN05421818_10583 (A0A1G8CYZ8)
  coproporphyrinogen III + 2 S-adenosyl-L-methionine = protoporphyrinogen IX + 2 5'-deoxyadenosine + 2 L-methionine + 2 CO2 [RHEA:15425]

Sub-pathway: protoporphyrin-IX from protoporphyrinogen-IX
Step 1 of 1. Genes: SAMN05421818_1168 (A0A1G8FD43)
  protoporphyrinogen IX + 3 A = protoporphyrin IX + 3 AH2 [RHEA:62000]

Pathway: protoporphyrin-IX biosynthesis (porphyrin-containing compound metabolism) in Myroides phaeus.
